Exchange and demand reactions in Silicibacter lacuscaerulensis ITI 1157
Subsystem of EMBL GEMs Silicibacter lacuscaerulensis ITI 1157, a genome-scale metabolic model of Silicibacter lacuscaerulensis ITI 1157. It holds 131 reactions.

Boundary reactions, extracellular space, both ways: D-Glucose; H2O; 2',3'-Cyclic AMP; 2',3'-Cyclic CMP; 2',3'-Cyclic GMP; 2',3'-Cyclic UMP; 2-Dehydro-D-gluconate; H+; 2-Phosphoglycolate; L-Leucine; 3'-AMP; 3'-cmp; 3'-GMP; 3-Methylbutanoic acid; L-alanine-D-glutamate-meso-2,6-diaminoheptanedioate; 3'-UMP; 4-Hydroxybenzaldehyde; L-Alanine; Chloride; Dextrin; Acetaldehyde; Acetate; Phosphate; Adenosine; Ammonium; L-Asparagine; D-Alanine; Glycine; L-Serine; L-Arginine; Maltose; N-Acetyl-D-glucosamine(anhydrous)N-Acetylmuramic acid; D Arabinose; Fe3+; L-Lysine; L-Aspartate; Arsenite; Arsenate; Potassium; L-Proline; Methanol; Butanesulfonate; Butyrate (n-C4:0); Benzaldehyde; Calcium; Choline sulfate; Citrate; Magnesium; Mn2+; Co2+; Zinc; Succinate; Formate; Oxalate; CO2; Cu2+; Cu+; O2; L-Glutamate; Cytidine; Diacetyl; Decanoate (n-C10:0); 2-Dehydro-3-deoxy-D-gluconate; Deoxyribose; D-Serine; 1-deoxy-D-xylulose; Ethanolamine; Ethanesulfonate; Ethanol; H2; Fe2+; Enterochelin; Fe-enterobactin; D-Fructose; Fumarate; Sn-Glycero-3-phosphocholine; D-Galactonate; D-Gluconate; D-Glucuronate; Glycine betaine; Glycerol; Guanosine; Guanine; Hydrogen sulfide; Hexanesulfonate; 4-Hydroxyphenylacetate; Hypoxanthine; Taurine; L-Isoleucine; Isethionic acid; KDO(2)-lipid IV(A); Lactose; Maltoheptaose; Melibiose; L-Methionine; Molybdate; Undecaprenyl diphosphate; Methanesulfonate; Nitrite; Nitrate; Uridine; Octanoate (n-C8:0); Phenylacetic acid; Phthiocerol dimycocerosate A (Mtb); Propionate (n-C3:0); L-Prolinylglycine; Putrescine; Pyridoxine; Pyruvate; Sulfate; L-Valine; Ribitol; Spermidine; D-Ribose; Salmochelin-S4-Fe-III; Salmochelin-S4; D-Sorbitol; Sulfur; Sucrose; Sulfoacetate; Thiamin; Toluene; Trehalose; Thiosulfate; Undecaprenyl phosphate; Xanthine; D-Xylose.

Boundary reactions, cytosol, leaves the system: 5'-deoxyribose; Bis-molybdopterin guanine dinucleotide; Heme O; Siroheme.